IMP biosynthesis via salvage pathway in Caldicoprobacter faecalis

Class: Purine metabolism. Proteins placed by automatic annotation (unreviewed entries).

Sub-pathway: IMP from hypoxanthine
Step 1 of 1: hypoxanthine phosphoribosyltransferase (EC 2.4.2.8). Genes: SAMN05444406_13910 (A0A1I5Y876)
  IMP + diphosphate = hypoxanthine + 5-phospho-alpha-D-ribose 1-diphosphate [RHEA:17973]
  GMP + diphosphate = guanine + 5-phospho-alpha-D-ribose 1-diphosphate [RHEA:25424]
